Organism: Oryza punctata

Inferred computationally, by protein orthology, from the curated rice pathway; names of forms and residue numbers follow that pathway's proteins.

Steps (the source gives no order; links and order are inferred where one step's product is used by another):

1. expression of ICE1 homolog
Outputs: OPUNC01G41620
Location: nucleoplasm
Leads to: step 4, step 2

2. ubiquitinylation of ICE1 mediated by HOS1 homolog
Inputs: OPUNC01G41620
Outputs: OPUNC01G41620
Location: nucleoplasm
Catalysed by: OPUNC03G30610, ubiquitin protein ligase activity
Leads to: step 4

3. expression of ZAT12 homolog
Outputs: OPUNC01G35370
Location: nucleoplasm
Leads to: step 4

4. expression of CBF1 homolog
Outputs: CBF1 homolog
Location: nucleoplasm
Activators (+): OPUNC01G41620
Inhibitors (-): OPUNC01G35370
Where:
  CBF1 homolog = any of OPUNC06G01430, CBF1 homolog (OPUNC04G19970), DREB1G (OPUNC02G25480)
Leads to: step 7, step 5

5. expression of RAP2-1 homolog
Outputs: OPUNC06G04240
Location: nucleoplasm
Activators (+): CBF1 homolog

6. expression of LOS2 homolog
Outputs: LOS2 homolog
Location: nucleoplasm
Where:
  LOS2 homolog = any of LOS2 homolog (OPUNC10G03000), OPUNC06G02190
Leads to: step 7

7. expression of ZAT10 homolog
Outputs: OPUNC12G15600
Location: nucleoplasm
Inhibitors (-): CBF1 homolog | LOS2 homolog

8. expression of CTB1
Outputs: Homologues of CTB1
Location: nucleoplasm
Where:
  Homologues of CTB1 = any of OPUNC04G23100

9. expression of HVA1 homolog
Outputs: Homologues of HVA1 homolog
Location: vacuolar lumen
Where:
  Homologues of HVA1 homolog = any of HVA1 homolog (OPUNC05G21880)

10. expression of FR6
Outputs: OPUNC10G13120
Location: nucleoplasm

Genes (13): OPUNC01G35370, OPUNC01G41620, OPUNC02G25480, OPUNC03G30610, OPUNC04G19970, OPUNC04G23100, OPUNC05G21880, OPUNC06G01430, OPUNC06G02190, OPUNC06G04240, OPUNC10G03000, OPUNC10G13120, OPUNC12G15600

Name of the pathway: Response to cold temperature
Plant Reactome R-OPU-8879007; GO: response to cold (GO:0009409)

Parent pathway: Responses to stimuli: abiotic stimuli and stresses